Arginine biosynthesis - Proteus terrae subsp. cibarius
KEGG pathway pcib00220
Organism: Proteus terrae subsp. cibarius (Prokaryotes > Bacteria > Enterobacteria > Proteus)
Projected from a reference pathway through KEGG orthologs, so not all of it need apply to this organism.
Class: Metabolism > Amino acid metabolism

Ornithine biosynthesis, glutamate => ornithine (module M00028, complete in this genome)
1. L-Glutamate => N-Acetyl-L-glutamate. Acetyl-CoA + L-Glutamate <=> CoA + N-Acetyl-L-glutamate (R00259, EC 2.3.1.1). Catalysed by amino-acid N-acetyltransferase: F9282_15440.
2. N-Acetyl-L-glutamate => N-Acetyl-L-glutamate 5-phosphate. ATP + N-Acetyl-L-glutamate <=> ADP + N-Acetyl-L-glutamate 5-phosphate (R02649, EC 2.7.2.8). Catalysed by acetylglutamate kinase: argB (F9282_00515).
3. N-Acetyl-L-glutamate 5-phosphate => N-Acetyl-L-glutamate 5-semialdehyde. N-Acetyl-L-glutamate 5-semialdehyde + Orthophosphate + NADP+ <=> N-Acetyl-L-glutamate 5-phosphate + NADPH + H+ (R03443, EC 1.2.1.38). Catalysed by N-acetyl-gamma-glutamyl-phosphate reductase: argC (F9282_00510).
4. N-Acetyl-L-glutamate 5-semialdehyde => N-Acetylornithine. N-Acetylornithine + 2-Oxoglutarate <=> N-Acetyl-L-glutamate 5-semialdehyde + L-Glutamate (R02283, EC 2.6.1.11). Catalysed by acetylornithine/N-succinyldiaminopimelate aminotransferase: F9282_18265.
5. N-Acetylornithine => L-Ornithine. N-Acetylornithine + H2O <=> Acetate + L-Ornithine (R00669, EC 3.5.1.16). Catalysed by acetylornithine deacetylase: argE (F9282_00505).

Arginine biosynthesis, ornithine => arginine (module M00844, complete in this genome)
1. Carbamoyl phosphate + L-Ornithine => L-Citrulline. Carbamoyl phosphate + L-Ornithine <=> Orthophosphate + L-Citrulline (R01398, EC 2.1.3.3). Catalysed by ornithine carbamoyltransferase: argF (F9282_01760), argF (F9282_01595).
2. L-Citrulline + L-Aspartate => N-(L-Arginino)succinate. ATP + L-Citrulline + L-Aspartate <=> AMP + Diphosphate + N-(L-Arginino)succinate (R01954, EC 6.3.4.5). Catalysed by argininosuccinate synthase: F9282_00520.
3. N-(L-Arginino)succinate => L-Arginine + Fumarate. N-(L-Arginino)succinate <=> Fumarate + L-Arginine (R01086, EC 4.3.2.1). Catalysed by argininosuccinate lyase: argH (F9282_00525).

Ornithine-ammonia cycle (module M00978, partly present)
1. Ammonia => L-Glutamine. ATP + L-Glutamate + Ammonia <=> ADP + Orthophosphate + L-Glutamine (R00253, EC 6.3.1.2). Catalysed by glutamine synthetase: F9282_18545.
2. L-Glutamine => Carbamoyl phosphate. 2 ATP + L-Glutamine + HCO3- + H2O <=> 2 ADP + Orthophosphate + L-Glutamate + Carbamoyl phosphate (R00575, EC 6.3.5.5). Catalysed by carbamoyl-phosphate synthase large subunit: carB (F9282_02940); carbamoyl-phosphate synthase small subunit: carA (F9282_02935).
3. Carbamoyl phosphate => L-Citrulline. Reaction R01398 (argF), as in step 1 of module M00844.
4. L-Citrulline => N-(L-Arginino)succinate. Reaction R01954 (F9282_00520), as in step 2 of module M00844.
5. N-(L-Arginino)succinate => L-Arginine. Reaction R01086 (argH), as in step 3 of module M00844.
6. L-Arginine => CO2 + Ammonia. Reaction R13308. No gene is listed for this step.

Further reactions
N-Acetyl-L-citrulline => L-Citrulline. N-Acetyl-L-citrulline + H2O <=> Acetate + L-Citrulline (R09107, EC 3.5.1.16). Catalysed by acetylornithine deacetylase: argE.
Ammonia <=> Carbamoyl phosphate. ATP + Ammonia + HCO3- <=> ADP + Carbamoyl phosphate + H2O (R00150, EC 2.7.2.2). Catalysed by carbamate kinase: arcC (F9282_01765), F9282_14865, F9282_02305.
L-Glutamate <=> Ammonia. L-Glutamate + NADP+ + H2O <=> 2-Oxoglutarate + Ammonia + NADPH + H+ (R00248, EC 1.4.1.4). Catalysed by glutamate dehydrogenase (NADP+): F9282_19160.
L-Glutamine => Ammonia. L-Glutamine + H2O <=> L-Glutamate + Ammonia (R00256, EC 3.5.1.2, 6.3.5.5). Catalysed by glutaminase: glsB (F9282_04160); carbamoyl-phosphate synthase large subunit: carB; carbamoyl-phosphate synthase small subunit: carA.
Urea => Ammonia + HCO3-. Urea + 2 H2O <=> HCO3- + 2 Ammonia (R13420, EC 3.5.1.5). Catalysed by urease subunit alpha: ureC (F9282_02660); urease subunit beta: F9282_02655; urease subunit gamma: ureA (F9282_02650).
2-Oxoglutarate => L-Glutamate. L-Alanine + 2-Oxoglutarate <=> Pyruvate + L-Glutamate (R00258, EC 2.6.1.2). Catalysed by alanine-synthesizing transaminase: F9282_12500.
2-Oxoglutarate => L-Glutamate. L-Aspartate + 2-Oxoglutarate <=> Oxaloacetate + L-Glutamate (R00355, EC 2.6.1.1). Catalysed by aspartate aminotransferase: F9282_05895.

Compounds on the reference map, across all species
CO2; Ammonia; L-Glutamate; 2-Oxoglutarate; L-Aspartate; L-Arginine; L-Glutamine; L-Ornithine; Urea; Fumarate; Carbamoyl phosphate; L-Citrulline; N-Acetylornithine; N-Acetyl-L-glutamate; Urea-1-carboxylate; N-Acetyl-L-glutamate 5-semialdehyde; N-(L-Arginino)succinate; N-Acetyl-L-glutamate 5-phosphate; N-Acetyl-L-citrulline; LysW-L-glutamate; LysW-L-glutamyl 5-phosphate; LysW-L-glutamate 5-semialdehyde; LysW-L-ornithine

Modules complete in this genome
Ornithine biosynthesis, glutamate => ornithine (M00028)
Arginine biosynthesis, ornithine => arginine (M00844)

Related pathways
Citrate cycle (TCA cycle); Pyrimidine metabolism; Alanine, aspartate and glutamate metabolism; Arginine and proline metabolism; D-Amino acid metabolism; Nitrogen metabolism
